Organism: Elaeis guineensis
Source: MapMan bin assignment (PLAZA 5.0)

Genes assigned to this bin (6):
p5.00_sc00014_p0216, p5.00_sc00050_p0038, p5.00_sc00019_p0118, p5.00_sc00630_p0001, p5.00_sc00187_p0025, p5.00_sc01364_p0001

MapMan bin: Cell wall organisation > lignin > monolignol biosynthesis > Cyt-P450 hydroxylase scaffold protein (MSBP)
Identifier: 21.6.1.9
Parent bin: Cell wall organisation > lignin > monolignol biosynthesis
